EMBL GEMs Geodermatophilus africanus DSM 45422: 4 hydroxyphenylacetate catabolism
Organism: Geodermatophilus africanus DSM 45422
8 reactions and 7 genes.
The model file names no subsystems; reactions are grouped by the subsystem or pathway that their identifiers have in BiGG, VMH, KEGG or MetaCyc, so a group may be only a fragment of its pathway.

1. 4 hydroxyphenylacetate 3 monooxygenase FADH2, EC 1.14.14.9
   Flavin adenine dinucleotide reduced + O2 + 4-Hydroxyphenylacetate => Flavin adenine dinucleotide oxidized + H2O + 3-4-Dihydroxyphenylacetate  (cytosol)
   Genes: WP_091160744.1

2. 3 4 dihydroxyphenylacetate 2 3 dioxygenase, EC 1.13.11.15
   O2 + 3-4-Dihydroxyphenylacetate => H+ + 2-Hydroxy-5-carboxymethylmuconate-Semialdehyde  (cytosol)

3. 4 carboxy 2 hydroxymuconate 6 semialdehyde dehydrogenase, EC 1.2.1.60
   H2O + Nicotinamide adenine dinucleotide + 2-Hydroxy-5-carboxymethylmuconate-Semialdehyde => 2 H+ + Nicotinamide adenine dinucleotide - reduced + 5-Carboxymethyl-2-hydroxymuconate  (cytosol)
   Genes: WP_091153202.1

4. 5 carboxymethyl 2 hydroxymuconate delta isomerase, EC 5.3.3.10
   5-Carboxymethyl-2-hydroxymuconate => 5-Carboxy-2-oxohept-3-enedioate  (cytosol)

5. 5 carboxy 2 oxohept 3 enedioate decarboxylation
   H+ + 5-Carboxy-2-oxohept-3-enedioate => CO2 + 2-Hydroxyhepta-2-4-dienedioate  (cytosol)
   Genes: WP_091151540.1

6. 2hh24dd hydratase
   H2O + 2-Hydroxyhepta-2-4-dienedioate => 4-Hydroxy-2-ketopimelate  (cytosol)
   Genes: WP_091151683.1

7. 4h2kpi Lyase, EC 4.1.2.52
   4-Hydroxy-2-ketopimelate => Pyruvate + Succinic semialdehyde  (cytosol)
   Genes: WP_091160571.1

8. 4 hydroxyphenylacetate 3 monooxygenase nadh, EC 1.14.14.9
   H+ + Nicotinamide adenine dinucleotide - reduced + O2 + 4-Hydroxyphenylacetate => H2O + Nicotinamide adenine dinucleotide + 3-4-Dihydroxyphenylacetate  (cytosol)
   Genes: WP_091159771.1 or WP_091160655.1 or WP_091160744.1